Regulon: AA102G00149 targets
Species: Aethionema arabicum
Database: PlantRegMap
Method: promoter scan with the factor's binding motif, no further support

Genes with the motif in their promoter (775):
AA93G00229, AA96G00169, AA26G00461, AA308G00003, AA4G00042, AA90G00023, AA93G00227, AA70G00023, AA2G00132, AA2230G00001, AA323G00001, AA57G00295, AA46G00148, AA33G00124, AA57G00484, AA44G00563, AA8G00106, AA33G00088, AA53G01056, AA44G00653, AA65G00288, AA53G00500, AA31G00644, AA31G00504, AA2G00047,
AA171G00004, AA4G00172, AA13G00052, AA61G00412, AA383G00003, AA123G00041, AA57G00452, AA123G00044, AA40G00160, AA102G00139, AA46G00198, AA33G00314, AA29G00298, AA8G00345, AA5G00119, AA31G00084, AA30G00111, AA53G01265, AA6G00111, AA41G00025, AA201G00002, AA39G00807, AA30G00200, AA26G00277, AA27G00022,
AA474G00002, AA22G00112, AA29G00013, AA46G00111, AA53G01042, AA89G00035, AA10G00054, AA26G00424, AA45G00025, AA53G01171, AA81G00058, AA2G00115, AA57G00227, AA1G00125, AA61G00355, AA96G00136, AA53G00271, AA79G00010, AA12G00217, AA6G00224, AA32G00197, AA1G00035, AA35G00036, AA17G00060, AA77G00019,
AA44G00274, AA26G00514, AA40G00316, AA22G00002, AA1G00094, AA10G00090, AA30G00181, AA53G01415, AA40G00587, AA19G00210, AA17G00103, AA1G00010, AA24G00054, AA61G00663, AA32G00850, AA71G00010, AA32G00051, AA31G00260, AA61G00023, AA32G00046, AA37G00033, AA10G00019, AA105G00027, AA53G01019, AA65G00023,
AA9G00089, AA31G00208, AA26G00697, AA198G00021, AA61G00363, AA3G00251, AA35G00027, AA16G00083, AA2G00040, AA15G00311, AA123G00006, AA39G00249, AA121G00014, AA61G00568, AA53G00201, AA87G00052, AA50G00061, AA30G00239, AA31G00802, AA46G00147, AA72G00010, AA118G00014, AA32G00122, AA375G00005, AA8G00291,
AA49G00035, AA31G00027, AA33G00051, AA61G00068, AA5G00184, AA163G00004, AA39G00347, AA61G00557, AA37G00104, AA21G00568, AA39G00814, AA53G00738, AA29G00296, AA33G00065, AA82G00009, AA3G00215, AA5G00099, AA394G00004, AA29G00189, AA31G00876, AA57G00085, AA56G00091, AA12G00087, AA53G00650, AA31G00348,
AA94G00018, AA60G00176, AA93G00156, AA94G00006, AA53G01376, AA19G00233, AA5G00214, AA49G00041, AA96G00005, AA40G00459, AA44G00458, AA44G00199, AA61G00546, AA8G00338, AA15G00099, AA93G00193, AA48G00007, AA14G00006, AA89G00036, AA343G00002, AA15G00293, AA44G00205, AA26G00305, AA32G00607, AA40G00269,
AA76G00019, AA6G00001, AA93G00012, AA10G00044, AA22G00089, AA46G00195, AA19G00352, AA93G00024, AA81G00012, AA9G00081, AA164G00006, AA29G00073, AA18G00016, AA53G00161, AA39G00508, AA61G00171, AA57G00428, AA53G00100, AA57G00022, AA30G00250, AA7G00138, AA26G00681, AA123G00104, AA87G00366, AA39G00665,
AA5G00014, AA39G00406, AA39G00184, AA4G00228, AA44G00243, AA11G00073, AA10G00127, AA46G00112, AA21G00095, AA65G00278, AA464G00002, AA25G00138, AA21G00319, AA21G00481, AA49G00055, AA123G00042, AA40G00306, AA140G00007, AA33G00282, AA33G00276, AA56G00043, AA15G00081, AA29G00142, AA49G00040, AA270G00004,
AA10G00268, AA16G00082, AA32G00831, AA57G00236, AA347G00009, AA9G00179, AA26G00648, AA314G00003, AA40G00440, AA166G00014, AA131G00028, AA39G00375, AA53G00516, AA17G00145, AA26G00367, AA33G00075, AA31G00787, AA52G00021, AA32G00111, AA57G00239, AA53G01316, AA44G00159, AA43G00025, AA30G00135, AA26G00271,
AA54G00069, AA32G00240, AA53G00510, AA60G00230, AA130G00001, AA3G00210, AA53G00858, AA7G00110, AA54G00027, AA12G00201, AA53G00707, AA3G00071, AA53G00165, AA44G00575, AA31G00381, AA26G00731, AA32G00052, AA87G00159, AA54G00128, AA15G00142, AA39G00455, AA362G00007, AA92G00002, AA37G00019, AA26G00642,
AA1649G00001, AA39G00408, AA87G00192, AA61G00238, AA93G00192, AA49G00026, AA7G00093, AA56G00025, AA312G00002, AA151G00009, AA79G00040, AA161G00005, AA57G00197, AA198G00023, AA26G00766, AA39G00164, AA12G00162, AA53G00545, AA15G00113, AA123G00045, AA60G00250, AA491G00002, AA71G00013, AA21G00466, AA53G00737,
AA26G00238, AA40G00224, AA53G00313, AA40G00642, AA123G00043, AA33G00329, AA9G00010, AA145G00012, AA1G00142, AA53G00101, AA24G00013, AA61G00059, AA1G00182, AA11G00044, AA85G00005, AA53G00207, AA20G00096, AA90G00024, AA57G00162, AA38G00022, AA60G00224, AA5G00217, AA12G00157, AA18G00181, AA53G00471,
AA6G00190, AA49G00043, AA61G00441, AA74G00003, AA208G00001, AA65G00333, AA39G00445, AA38G00098, AA53G00314, AA87G00081, AA7G00132, AA39G00120, AA42G00032, AA40G00354, AA6G00226, AA10G00242, AA61G00387, AA72G00015, AA54G00373, AA18G00165, AA26G00527, AA29G00029, AA6G00021, AA26G00103, AA59G00006,
AA120G00006, AA65G00345, AA117G00007, AA6G00213, AA32G01153, AA60G00083, AA10G00266, AA198G00020, AA31G00845, AA808G00001, AA53G00244, AA24G00063, AA11G00149, AA26G00670, AA60G00213, AA57G00071, AA93G00116, AA31G00781, AA5G00009, AA32G00321, AA22G00046, AA124G00016, AA2G00239, AA54G00266, AA53G01375,
AA64G00007, AA15G00274, AA136G00011, AA39G00115, AA44G00285, AA48G00024, AA36G00056, AA2G00236, AA5G00274, AA27G00186, AA65G00355, AA53G00645, AA53G01382, AA32G00588, AA21G00132, AA53G01315, AA11G00027, AA32G00106, AA40G00109, AA3G00053, AA53G00602, AA32G01129, AA1G00011, AA65G00294, AA5G00188,
AA147G00007, AA42G00017, AA85G00008, AA4G00263, AA29G00033, AA308G00002, AA53G00103, AA81G00067, AA102G00074, AA21G00203, AA118G00033, AA37G00013, AA11G00143, AA31G00887, AA163G00013, AA15G00035, AA32G00398, AA21G00432, AA46G00070, AA44G00206, AA61G00382, AA123G00160, AA41G00051, AA61G00207, AA288G00006,
AA14G00091, AA73G00002, AA40G00293, AA21G00186, AA61G00041, AA40G00402, AA32G00324, AA19G00373, AA87G00369, AA61G00612, AA44G00048, AA61G00255, AA14G00037, AA139G00004, AA54G00369, AA52G00002, AA47G00036, AA54G00087, AA58G00011, AA123G00047, AA87G00156, AA2G00175, AA814G00002, AA33G00152, AA46G00039,
AA18G00159, AA57G00367, AA32G00785, AA48G00037, AA54G00144, AA40G00392, AA67G00019, AA32G00050, AA53G00275, AA12G00125, AA57G00388, AA10G00015, AA31G00815, AA39G00494, AA116G00011, AA81G00007, AA102G00167, AA39G00543, AA40G00435, AA54G00189, AA39G00749, AA21G00393, AA30G00180, AA96G00125, AA187G00006,
AA40G00295, AA32G00047, AA31G00585, AA25G00008, AA57G00137, AA53G00009, AA32G01044, AA19G00440, AA169G00004, AA649G00003, AA54G00184, AA40G00527, AA10G00318, AA57G00496, AA26G00252, AA208G00002, AA9G00115, AA63G00055, AA118G00017, AA36G00035, AA41G00031, AA8G00118, AA13G00140, AA102G00019, AA60G00127,
AA12G00167, AA60G00030, AA96G00016, AA198G00008, AA31G00868, AA8G00119, AA6G00309, AA109G00025, AA53G00164, AA33G00060, AA32G00991, AA57G00070, AA131G00060, AA31G00511, AA93G00214, AA60G00088, AA18G00090, AA96G00031, AA102G00138, AA87G00277, AA26G00038, AA96G00128, AA31G00615, AA26G00702, AA31G00410,
AA19G00065, AA123G00071, AA49G00033, AA9G00117, AA15G00119, AA93G00032, AA39G00207, AA72G00019, AA74G00009, AA32G01218, AA39G00236, AA108G00008, AA39G00641, AA248G00001, AA3122G00001, AA102G00294, AA102G00045, AA6G00152, AA53G01168, AA40G00517, AA29G00288, AA140G00003, AA3G00124, AA53G00339, AA51G00032,
AA21G00555, AA40G00430, AA54G00364, AA26G00470, AA44G00401, AA87G00289, AA30G00032, AA69G00040, AA50G00014, AA57G00401, AA48G00026, AA105G00039, AA96G00148, AA255G00005, AA116G00006, AA87G00041, AA22G00054, AA26G00080, AA312G00004, AA65G00285, AA17G00031, AA34G00023, AA44G00624, AA2G00237, AA116G00010,
AA40G00090, AA334G00001, AA47G00001, AA3G00193, AA114G00007, AA53G01077, AA14G00073, AA8G00138, AA12G00191, AA1G00008, AA31G00414, AA32G00036, AA131G00033, AA9G00158, AA7G00095, AA4G00013, AA8G00365, AA90G00052, AA56G00040, AA8G00057, AA139G00006, AA10G00302, AA18G00161, AA33G00130, AA29G00276,
AA11G00046, AA27G00060, AA768G00001, AA61G00434, AA65G00334, AA123G00046, AA8G00287, AA570G00001, AA32G00678, AA88G00013, AA57G00470, AA87G00135, AA96G00156, AA37G00049, AA32G00933, AA87G00292, AA26G00311, AA3G00191, AA87G00370, AA19G00338, AA7G00011, AA192G00004, AA57G00086, AA32G00350, AA399G00006,
AA246G00013, AA3G00090, AA93G00228, AA72G00004, AA134G00041, AA61G00078, AA39G00244, AA102G00218, AA231G00011, AA53G00508, AA28G00005, AA305G00001, AA31G00172, AA61G00465, AA8G00263, AA2G00238, AA76G00006, AA32G01235, AA20G00089, AA57G00042, AA90G00005, AA46G00102, AA2G00103, AA18G00131, AA40G00493,
AA159G00004, AA33G00156, AA54G00048, AA53G01037, AA32G01189, AA90G00041, AA5G00166, AA1755G00001, AA15G00154, AA37G00148, AA7G00013, AA124G00003, AA53G00578, AA116G00013, AA10G00105, AA190G00003, AA96G00070, AA21G00025, AA30G00211, AA19G00167, AA40G00131, AA2G00010, AA93G00250, AA87G00034, AA136G00006,
AA32G00496, AA30G00372, AA433G00001, AA321G00004, AA40G00124, AA89G00059, AA123G00145, AA19G00062, AA90G00025, AA43G00029, AA40G00243, AA57G00498, AA99G00013, AA26G00035, AA305G00008, AA50G00012, AA18G00051, AA37G00027, AA60G00063, AA21G00047, AA6G00004, AA23G00099, AA123G00139, AA10G00247, AA7G00129,
AA26G00102, AA26G00147, AA12G00172, AA96G00087, AA25G00005, AA87G00017, AA33G00100, AA31G00601, AA15G00086, AA32G00360, AA15G00009, AA1G00042, AA2G00079, AA39G00153, AA15G00063, AA1611G00001, AA53G01016, AA39G00801, AA10G00065, AA164G00005, AA86G00010, AA61G00482, AA1G00009, AA119G00014, AA32G00048,
AA31G00803, AA39G00497, AA110G00012, AA10G00200, AA53G00102, AA24G00062, AA142G00007, AA102G00082, AA96G00114, AA15G00082, AA35G00004, AA57G00453, AA31G00201, AA93G00118, AA634G00004, AA32G00053, AA57G00106, AA32G00617, AA53G00160, AA26G00199, AA40G00363, AA44G00513, AA39G00454, AA128G00001, AA32G00301,
AA61G00494, AA60G00236, AA98G00002, AA33G00269, AA57G00130, AA123G00108, AA7G00142, AA483G00003, AA46G00032, AA25G00002, AA21G00166, AA2G00091, AA32G00049, AA31G00597, AA634G00007, AA96G00160, AA39G00479, AA31G00226, AA102G00060, AA63G00056, AA139G00008, AA56G00053, AA40G00175, AA93G00226, AA144G00002
